Monobactam biosynthesis - Winslowiella toletana
KEGG pathway eto00261
Organism: Winslowiella toletana (Prokaryotes > Bacteria > Enterobacteria > Winslowiella)
Projected from a reference pathway through KEGG orthologs, so not all of it need apply to this organism.
Class: Metabolism > Biosynthesis of other secondary metabolites

Reactions
- L-Aspartate => 4-Phospho-L-aspartate. ATP + L-Aspartate <=> ADP + 4-Phospho-L-aspartate (R00480, EC 2.7.2.4). Catalysed by aspartate kinase: lysC (RIN69_20805); bifunctional aspartokinase / homoserine dehydrogenase 1: thrA (RIN69_03540); bifunctional aspartokinase / homoserine dehydrogenase 2: RIN69_21610.
- Sulfate => Adenylyl sulfate. ATP + Sulfate <=> Diphosphate + Adenylyl sulfate (R00529, EC 2.7.7.4). Catalysed by sulfate adenylyltransferase subunit 1: cysN (RIN69_17755); sulfate adenylyltransferase subunit 2: cysD (RIN69_17760).
- Pyruvate + L-Aspartate 4-semialdehyde => (2S,4S)-4-Hydroxy-2,3,4,5-tetrahydrodipicolinate. L-Aspartate 4-semialdehyde + Pyruvate <=> (2S,4S)-4-Hydroxy-2,3,4,5-tetrahydrodipicolinate + H2O (R10147, EC 4.3.3.7). Catalysed by 4-hydroxy-tetrahydrodipicolinate synthase: RIN69_04325, dapA (RIN69_16505).
- (2S,4S)-4-Hydroxy-2,3,4,5-tetrahydrodipicolinate => 2,3,4,5-Tetrahydrodipicolinate. 2,3,4,5-Tetrahydrodipicolinate + NAD+ + H2O <=> (2S,4S)-4-Hydroxy-2,3,4,5-tetrahydrodipicolinate + NADH + H+ (R04198, EC 1.17.1.8). Catalysed by 4-hydroxy-tetrahydrodipicolinate reductase: dapB (RIN69_03630).
- (2S,4S)-4-Hydroxy-2,3,4,5-tetrahydrodipicolinate => 2,3,4,5-Tetrahydrodipicolinate. 2,3,4,5-Tetrahydrodipicolinate + NADP+ + H2O <=> (2S,4S)-4-Hydroxy-2,3,4,5-tetrahydrodipicolinate + NADPH + H+ (R04199, EC 1.17.1.8). Catalysed by 4-hydroxy-tetrahydrodipicolinate reductase: dapB.

Other genes on the map
- asd (RIN69_01440): aspartate-semialdehyde dehydrogenase [K00133; EC 1.2.1.11]
